Receptor: IFNGR1
Organism: Gallus gallus

Ligands in cell-cell communication lists:
1. IFNG (Interferon gamma): listed by ConnectomeDB2025; inferred from the human pair; PMID 10811850, 10986460, 11250200, 12165521